Organism: Chlamydomonas reinhardtii
Source: MapMan bin assignment (MapMan 3, JGI v5.5)

Subgroup 1 (1):
- CHLRE_08g359350v5 (uncharacterized protein)

MapMan bin: amino acid metabolism > degradation > branched chain group > leucine;lipid metabolism > FA synthesis and FA elongation > acetyl CoA carboxylation > heteromeric complex > biotin carboxylase;lipid metabolism > FA synthesis and FA elongation
Parent bin: amino acid metabolism > degradation > branched chain group > leucine;lipid metabolism > FA synthesis and FA elongation > acetyl CoA carboxylation > heteromeric complex > biotin carboxylase;lipid metabolism
Child terms with annotated genes: amino acid metabolism > degradation > branched chain group > leucine;lipid metabolism > FA synthesis and FA elongation > acetyl CoA carboxylation > heteromeric complex > biotin carboxylase;lipid metabolism > FA synthesis and FA elongation > acetyl CoA carboxylation (1)
